Organism: Tripterygium wilfordii
Source: MapMan bin assignment (PLAZA 5.0)

Anthranilate synthase heterodimer (5):
TWI09G1145 TWI53G1447 TWI56G0668 TWI74G1079 TWI79G0808

Anthranilate phosphoribosyltransferase (1):
TWI14G1066

Phosphoribosyanthranilate isomerase (1):
TWI09G1208

Indole-3-glycerol phosphate synthase (3):
TWI18G0380, TWI36G0699, TWI75G1649

Synthase heterodimer (3):
TWI12G0422, TWI18G1059, TWI38G0455

MapMan bin: Amino acid metabolism > biosynthesis > shikimate family > tryptophan
Identifier: 4.1.5.3
Parent bin: Amino acid metabolism > biosynthesis > shikimate family
Child terms with annotated genes: Amino acid metabolism > biosynthesis > shikimate family > tryptophan > anthranilate synthase heterodimer (5); Amino acid metabolism > biosynthesis > shikimate family > tryptophan > anthranilate phosphoribosyltransferase (1); Amino acid metabolism > biosynthesis > shikimate family > tryptophan > phosphoribosyanthranilate isomerase (1); Amino acid metabolism > biosynthesis > shikimate family > tryptophan > indole-3-glycerol phosphate synthase (3); Amino acid metabolism > biosynthesis > shikimate family > tryptophan > tryptophan synthase heterodimer (3)
